Menaquinone biosynthesis in Parafrankia colletiae

Class: Quinol/quinone metabolism. Proteins placed by automatic annotation (unreviewed entries).

Sub-pathway: menaquinol from 1,4-dihydroxy-2-naphthoate
Step 2 of 2: demethylmenaquinone methyltransferase (EC 2.1.1.163). Genes: menG (CC117_03505, A0A1S1QZU3)
  a 2-demethylmenaquinol + S-adenosyl-L-methionine = a menaquinol + S-adenosyl-L-homocysteine + H(+) [RHEA:42640]

Not placed at a step:
Member: futalosine hydrolase (EC 3.2.2.26). Genes: mqnB (CC117_08225, A0A1S1Q6Y6)
  futalosine + H2O = dehypoxanthine futalosine + hypoxanthine [RHEA:25904]
Member: aminodeoxyfutalosine synthase (EC 2.5.1.120). Genes: mqnE (CC117_03430, A0A1S1QZ81)
  3-[(1-carboxyvinyl)-oxy]benzoate + S-adenosyl-L-methionine + H2O = 6-amino-6-deoxyfutalosine + hydrogencarbonate + L-methionine + H(+) [RHEA:33075]
Member: cyclic dehypoxanthinyl futalosine synthase (EC 1.21.98.1). Genes: mqnC (CC117_03495, A0A1S1R251)
  dehypoxanthine futalosine + S-adenosyl-L-methionine = cyclic dehypoxanthinylfutalosinate + 5'-deoxyadenosine + L-methionine + H(+) [RHEA:33083]
Member: 5,8-dihydroxy-2-naphthoate synthase (EC 4.1.99.29). Genes: mqnD (CC117_08230, A0A1S1Q5W8)
  cyclic dehypoxanthinylfutalosinate = 1,4-dihydroxy-6-naphthoate + dihydroxyacetone [RHEA:33087]
Member: chorismate dehydratase (EC 4.2.1.151). Genes: mqnA (CC117_03445, A0A1S1R246)
  chorismate = 3-[(1-carboxyvinyl)-oxy]benzoate + H2O [RHEA:40051]
